Organism: Quercus lobata
Source: MapMan bin assignment (PLAZA 5.0)

Genes assigned to this bin (1):
- LOC115974524 (Tetrapyrrole (Corrin/Porphyrin) Methylase)

MapMan bin: Protein biosynthesis > translation elongation > eEF2 mRNA-translocation factor activity > regulatory eEF2 diphthamide-modification > diphthine methyl ester synthase (DPH5)
Identifier: 17.5.2.2.5
Parent bin: Protein biosynthesis > translation elongation > eEF2 mRNA-translocation factor activity > regulatory eEF2 diphthamide-modification
